Triacylglycerol biosynthesis in Blumeria hordei DH14

Class: Glycerolipid metabolism. Proteins placed by automatic annotation (unreviewed entries).

Member: diacylglycerol O-acyltransferase (EC 2.3.1.20). Genes: BGHDH14_bgh00361 (N1JE64)
  an acyl-CoA + a 1,2-diacyl-sn-glycerol = a triacyl-sn-glycerol + CoA [RHEA:10868]
